Protein modification > targeting peptide maturation > endomembrane system > SPC endoplasmic signal peptidase complex > catalytic component SEC11
Gossypium hirsutum, MapMan bin assignment (PLAZA 5.0)

Identifier: 18.11.1.1.1
Parent bin: Protein modification > targeting peptide maturation > endomembrane system > SPC endoplasmic signal peptidase complex

Genes assigned to this bin (12):
Gohir.D01G094200, Gohir.D05G126600, Gohir.D10G139500, Gohir.A10G075200, Gohir.D09G167900, Gohir.A12G120500, Gohir.A09G018600, Gohir.D06G055100, Gohir.A06G056700, Gohir.D12G094533, Gohir.D10G076300, Gohir.A05G125600
